A KEGG organism pathway
Organism: Streptococcus hillyeri (Prokaryotes > Bacteria > Bacilli > Streptococcus)
Derived from the reference map by orthology, which does not show that the pathway is active here.
Only part of this genome's gene assignments is listed here.

Reactions
* 1-Hydroxymethylnaphthalene => 1-Naphthaldehyde. 1-Hydroxymethylnaphthalene + NAD+ <=> 1-Naphthaldehyde + NADH + H+ (R06917, EC 1.1.1.1). Catalysed by acetaldehyde dehydrogenase / alcohol dehydrogenase: adhE (AB6M99_00360).
* (2-Naphthyl)methanol => 2-Naphthaldehyde. (2-Naphthyl)methanol + NAD+ <=> 2-Naphthaldehyde + NADH + H+ (R06927, EC 1.1.1.1). Catalysed by acetaldehyde dehydrogenase / alcohol dehydrogenase: adhE.

Name of this pathway: Naphthalene degradation - Streptococcus hillyeri
KEGG pathway shil00626
Class: Metabolism > Xenobiotics biodegradation and metabolism
